# protein > postranslational modification > kinase;protein > postranslational modification;PS > lightreaction > state transition

Organism: Chlamydomonas reinhardtii
Source: MapMan bin assignment (MapMan 3, JGI v5.5)

Genes assigned to this bin (1):
- CHLRE_02g120250v5 (uncharacterized protein)

Parent bin: protein > postranslational modification > kinase;protein > postranslational modification;PS > lightreaction
